Lipoprotein biosynthesis (diacylglyceryl transfer) in Fructilactobacillus lindneri DSM 20690 = JCM 11027

Class: Protein modification. Proteins placed by automatic annotation (unreviewed entries).

Member: phosphatidylglycerol--prolipoprotein diacylglyceryl transferase (EC 2.5.1.145). Genes: lgt (IV52_GL000698, A0A0R2JQ98)
  L-cysteinyl-[prolipoprotein] + a 1,2-diacyl-sn-glycero-3-phospho-(1'-sn-glycerol) = an S-1,2-diacyl-sn-glyceryl-L-cysteinyl-[prolipoprotein] + sn-glycerol 1-phosphate + H(+) [RHEA:56712]
